1891094.4 (emmamglass/ProbioticsAndWomensHealth): Geraniol degradation
Organism: Pandoraea fibrosis
4 reactions and 13 genes.
The model file names no subsystems; reactions are grouped by the subsystem or pathway that their identifiers have in BiGG, VMH, KEGG or MetaCyc, so a group may be only a fragment of its pathway.
The model names genes by KEGG entries, such as pfib:PI93_006150. These are probably homologs, not this organism's own genes.

1. 3-methylcrotonyl-CoA:acetyl-CoA C-acyltransferase, EC 2.3.1.-, 2.3.1.16
   5-Methyl-3-oxo-4-hexenoyl-CoA + CoA ⇌ Acetyl-CoA + Dimethylacryloyl-CoA  (cytosol)
   Genes: pfib:PI93_006150 or pfib:PI93_004015 or pfib:PI93_003385 or pfib:PI93_015415

2. 7-methyl-3-oxo-6-octenoyl-CoA:acetyl-CoA C-acyltransferase, EC 2.3.1.-, 2.3.1.16
   7-Methyl-3-oxo-6-octenoyl-CoA + CoA ⇌ 5-Methylhex-4-enoyl-CoA + Acetyl-CoA  (cytosol)
   Genes: pfib:PI93_006150 or pfib:PI93_004015 or pfib:PI93_003385 or pfib:PI93_015415

3. 3-hydroxy-5-methylhex-4-enoyl-CoA hydro-lyase, EC 4.2.1.-, 4.2.1.17
   (2E)-5-Methylhexa-2,4-dienoyl-CoA + H2O ⇌ 3-Hydroxy-5-methylhex-4-enoyl-CoA  (cytosol)
   Genes: pfib:PI93_002095 or pfib:PI93_022000 or pfib:PI93_006160 or slx:SLAV_34395 or pfib:PI93_016085 or asoc:CB4_02579 or pfib:PI93_021165 or pfib:PI93_014380

4. 3-Hydroxy-3-(4-Methylpent-3-En-1-Yl)Glutaryl-Coa Acetate-Lyase (7-Methyl-3-Oxooct-6-Enoyl-Coa-Forming), EC 4.1.3.26, 4.1.3.4
   3-Hydroxy-3-(4-methylpent-3-en-1-yl)glutaryl-CoA ⇌ 7-Methyl-3-oxo-6-octenoyl-CoA + Acetate  (cytosol)
   Genes: pfib:PI93_001860

Genes: pfib:PI93_006150, pfib:PI93_004015, pfib:PI93_003385, pfib:PI93_015415, pfib:PI93_002095, pfib:PI93_022000, pfib:PI93_006160, slx:SLAV_34395, pfib:PI93_016085, asoc:CB4_02579, pfib:PI93_021165, pfib:PI93_014380, pfib:PI93_001860